# RNA processing > RNA export > receptor-mediated nuclear transport

Organism: Zea mays
Source: MapMan bin assignment (MapMan store resource 537)

RNA processing > RNA export > receptor-mediated nuclear transport > nuclear transport receptor activities (3):
- LOC103635172 (protein HASTY 1)
- LOC103647839 (exportin-T)
- LOC103633416 (exportin-T)

RNA processing > RNA export > receptor-mediated nuclear transport > cargo adapter protein activities (2):
- LOC100278489 (uncharacterized LOC100278489)
- LOC100502008 (uncharacterized LOC100502008)

RNA processing > RNA export > receptor-mediated nuclear transport > RNA Cap-Binding Complex (CBC) (2):
LOC100384700 LOC100283725

Identifier: 16.3.1
Parent bin: RNA processing > RNA export
Child terms with annotated genes: RNA processing > RNA export > receptor-mediated nuclear transport > nuclear transport receptor activities (3); RNA processing > RNA export > receptor-mediated nuclear transport > cargo adapter protein activities (2); RNA processing > RNA export > receptor-mediated nuclear transport > RNA Cap-Binding Complex (CBC) (2)
